Organism: Cenchrus purpureus
Source: MapMan bin assignment (PLAZA 5.0)

Genes assigned to this bin (5):
GWHGAORA014830, GWHGAORA050081, GWHGAORA050286, GWHGAORA057909, GWHGAORA059957

MapMan bin: RNA biosynthesis > DNA-dependent RNA polymerase (Pol) complexes > Pol III catalytic components > subunit 2
Identifier: 15.1.3.2
Parent bin: RNA biosynthesis > DNA-dependent RNA polymerase (Pol) complexes > Pol III catalytic components
